16S rRNA modification in Anaerostipes hadrus BPB5

Genome GCF_001998765.1 (Clostridia); 10 of 16 orthologous groups present.

- RsmA, 16S rRNA A1518 and A1519 N6-dimethyltransferase RsmA/KsgA/DIM1 (COG0030; EC 2.1.1.182): DO83_RS07635 (WP_008392227.1, 285 aa), DO83_RS09565 (WP_002292226.1, 245 aa)
- RsmB, 16S rRNA C967 or C1407 C5-methylase, RsmB/RsmF family (COG0144; EC 2.1.1.176): DO83_RS01235 (WP_009202840.1, 462 aa), DO83_RS04115 (WP_077325774.1, 447 aa)
- RsmD, 16S rRNA G966 N2-methylase RsmD (COG0742; EC 2.1.1.171): DO83_RS11655 (WP_008391619.1, 185 aa)
- RsmE, 16S rRNA U1498 N3-methylase RsmE (COG1385; EC 2.1.1.193): DO83_RS13615 (WP_077327173.1, 245 aa)
- RsmG, 16S rRNA G527 N7-methylase RsmG (COG0357; EC 2.1.1.170): DO83_RS07400 (WP_077326337.1, 236 aa)
- RmsH, 16S rRNA C1402 N4-methylase RsmH (COG0275; EC 2.1.1.199): DO83_RS01055 (WP_077325208.1, 352 aa), DO83_RS12865 (WP_077327071.1, 312 aa), DO83_RS13310 (WP_242852431.1, 184 aa)
- RsmI, 16S rRNA C1402 (ribose-2'-O) methylase RsmI (COG0313; EC 2.1.1.198): DO83_RS07555 (WP_055072839.1, 281 aa)
- RimM, 16S rRNA maturation factor RimM (COG0806): DO83_RS01335 (WP_008393633.1, 171 aa)
- RsuA, 16S rRNA U516 or 23S rRNA U2605 pseudouridylate synthase RsuA (COG1187; EC 5.4.99.19): DO83_RS01230 (WP_008393657.1, 245 aa), DO83_RS10635 (WP_009265473.1, 244 aa)
- YbeY, 16S rRNA maturation RNase YbeY (COG0319): DO83_RS14055 (WP_009204293.1, 170 aa)
Not found in this genome: RsmC (COG2813), IMP4 (COG2136), Nop10 (COG2260), Tsr3 (COG2042), GAR1 (COG3277), RlmE (COG0293)
